# Dca857 targets

Organism: Dianthus caryophyllus
Source: PlantRegMap
Method: promoter scan with the factor's binding motif, no further support

Genes with the motif in their promoter (736):
Dca1015, Dca1016, Dca1017, Dca10394, Dca1061, Dca10653, Dca1076, Dca10824, Dca10833, Dca10886, Dca10909, Dca10914, Dca11181, Dca11260, Dca11281, Dca11305, Dca11309, Dca11320, Dca11398, Dca11438, Dca11537, Dca11624, Dca119, Dca11982, Dca12002,
Dca12169, Dca12187, Dca12188, Dca124, Dca12479, Dca12546, Dca12552, Dca12613, Dca12761, Dca12810, Dca12853, Dca12867, Dca13, Dca13058, Dca13146, Dca13171, Dca13173, Dca13182, Dca13542, Dca13550, Dca13741, Dca13800, Dca13995, Dca14097, Dca14214,
Dca14343, Dca14478, Dca14685, Dca14693, Dca14950, Dca15180, Dca15213, Dca15379, Dca15435, Dca15465, Dca15483, Dca15484, Dca15486, Dca15489, Dca15495, Dca15541, Dca15667, Dca16226, Dca16267, Dca16268, Dca16442, Dca16491, Dca1658, Dca16647, Dca16677,
Dca16823, Dca16837, Dca16929, Dca16934, Dca16993, Dca1703, Dca17079, Dca17090, Dca17183, Dca17255, Dca17304, Dca17376, Dca17460, Dca1750, Dca17616, Dca18030, Dca18032, Dca18328, Dca18420, Dca18451, Dca18463, Dca18505, Dca18587, Dca18763, Dca18922,
Dca18923, Dca18926, Dca18930, Dca18940, Dca19018, Dca19359, Dca19574, Dca19621, Dca19648, Dca19739, Dca19802, Dca19807, Dca1981, Dca19821, Dca19944, Dca20112, Dca20118, Dca2015, Dca2043, Dca206, Dca20615, Dca20623, Dca20670, Dca20821, Dca20907,
Dca20915, Dca20972, Dca20977, Dca20979, Dca20987, Dca21111, Dca21112, Dca21135, Dca21177, Dca21195, Dca21320, Dca2140, Dca21400, Dca21402, Dca21405, Dca21457, Dca21608, Dca21674, Dca21757, Dca22125, Dca22319, Dca22333, Dca22491, Dca22513, Dca22514,
Dca2262, Dca22728, Dca22789, Dca22802, Dca22954, Dca22968, Dca23167, Dca23239, Dca23312, Dca23350, Dca23480, Dca23632, Dca23925, Dca24079, Dca24139, Dca24406, Dca24435, Dca24497, Dca24601, Dca24625, Dca24759, Dca2476, Dca24765, Dca24792, Dca24926,
Dca24933, Dca25082, Dca25213, Dca25259, Dca25305, Dca25466, Dca25571, Dca25692, Dca26128, Dca26211, Dca26293, Dca26322, Dca26510, Dca26568, Dca26622, Dca26635, Dca26665, Dca26690, Dca26721, Dca26758, Dca2676, Dca26868, Dca26873, Dca26927, Dca27065,
Dca27080, Dca27099, Dca27204, Dca27262, Dca27315, Dca27343, Dca27385, Dca27427, Dca27632, Dca27640, Dca27719, Dca27790, Dca27944, Dca28308, Dca28367, Dca28375, Dca28450, Dca28644, Dca28707, Dca28727, Dca28823, Dca28824, Dca28945, Dca28992, Dca29004,
Dca29042, Dca29071, Dca29072, Dca29079, Dca29114, Dca29136, Dca29455, Dca29456, Dca29459, Dca2946, Dca29521, Dca29626, Dca29663, Dca29676, Dca29790, Dca29800, Dca29856, Dca30055, Dca30097, Dca3016, Dca30164, Dca30213, Dca30259, Dca30266, Dca30298,
Dca30361, Dca30380, Dca30409, Dca30598, Dca30636, Dca30640, Dca30774, Dca30818, Dca3095, Dca31009, Dca31038, Dca31046, Dca31079, Dca31166, Dca31234, Dca31236, Dca3128, Dca31319, Dca31407, Dca31469, Dca31479, Dca31571, Dca31628, Dca31703, Dca31759,
Dca31820, Dca3186, Dca31896, Dca31900, Dca32058, Dca32101, Dca32133, Dca32265, Dca32342, Dca32392, Dca32394, Dca32660, Dca32674, Dca32720, Dca32740, Dca32750, Dca32762, Dca32962, Dca33128, Dca33151, Dca3317, Dca33191, Dca33207, Dca33355, Dca3337,
Dca33405, Dca33421, Dca33469, Dca33595, Dca33596, Dca33709, Dca33884, Dca33906, Dca33916, Dca33925, Dca33996, Dca34002, Dca34082, Dca34362, Dca34639, Dca34708, Dca34709, Dca34808, Dca34842, Dca34940, Dca34955, Dca34968, Dca35059, Dca35099, Dca35182,
Dca35217, Dca35263, Dca35386, Dca35452, Dca35566, Dca35570, Dca35687, Dca35692, Dca35712, Dca35713, Dca35723, Dca35764, Dca35932, Dca36059, Dca36068, Dca36093, Dca36205, Dca3628, Dca36293, Dca36319, Dca36486, Dca36525, Dca36551, Dca36784, Dca36798,
Dca3680, Dca36991, Dca37080, Dca37210, Dca37313, Dca3733, Dca37485, Dca37577, Dca37727, Dca3775, Dca37896, Dca37931, Dca37983, Dca37998, Dca37999, Dca38111, Dca38121, Dca38122, Dca38196, Dca38258, Dca38307, Dca38325, Dca38352, Dca38358, Dca38490,
Dca38495, Dca38549, Dca38551, Dca38552, Dca386, Dca38672, Dca38704, Dca38718, Dca38746, Dca38820, Dca38907, Dca38992, Dca38999, Dca39016, Dca39135, Dca39167, Dca3921, Dca39223, Dca39251, Dca39275, Dca39328, Dca39337, Dca39428, Dca39435, Dca3951,
Dca3962, Dca3965, Dca39693, Dca39694, Dca39695, Dca3980, Dca39868, Dca39903, Dca39909, Dca40033, Dca40065, Dca40091, Dca40226, Dca40248, Dca40314, Dca40432, Dca40647, Dca40685, Dca40765, Dca40877, Dca40995, Dca41024, Dca41116, Dca41221, Dca4131,
Dca41544, Dca41599, Dca41615, Dca41682, Dca41694, Dca41788, Dca41801, Dca41810, Dca4191, Dca42023, Dca42029, Dca42043, Dca42274, Dca42416, Dca42484, Dca42536, Dca42741, Dca42772, Dca42833, Dca429, Dca42972, Dca43012, Dca43121, Dca43144, Dca43153,
Dca43176, Dca43236, Dca43359, Dca43380, Dca43432, Dca43605, Dca43677, Dca437, Dca43786, Dca44050, Dca44061, Dca44244, Dca44394, Dca44400, Dca4441, Dca44448, Dca44660, Dca44684, Dca44690, Dca44700, Dca44703, Dca44899, Dca44905, Dca44954, Dca45032,
Dca45055, Dca45111, Dca45115, Dca45246, Dca4545, Dca45469, Dca45692, Dca45794, Dca45802, Dca45805, Dca45815, Dca45929, Dca45949, Dca4596, Dca46051, Dca46184, Dca46239, Dca46361, Dca46436, Dca46457, Dca46565, Dca46614, Dca46696, Dca46762, Dca46768,
Dca46939, Dca47142, Dca4719, Dca47263, Dca47289, Dca47410, Dca47427, Dca47656, Dca47662, Dca47844, Dca47891, Dca48053, Dca48080, Dca48108, Dca48133, Dca48200, Dca48244, Dca48247, Dca4831, Dca48336, Dca48372, Dca4844, Dca48448, Dca48507, Dca48788,
Dca48789, Dca4881, Dca48811, Dca48848, Dca48850, Dca48881, Dca4894, Dca48972, Dca49017, Dca49073, Dca49088, Dca4927, Dca49294, Dca49578, Dca49670, Dca4976, Dca49802, Dca49847, Dca49864, Dca49866, Dca50, Dca50025, Dca5003, Dca50044, Dca50109,
Dca50195, Dca50209, Dca5022, Dca50231, Dca50332, Dca50368, Dca50526, Dca50548, Dca50958, Dca511, Dca51121, Dca51130, Dca51241, Dca51271, Dca51347, Dca51426, Dca51548, Dca51720, Dca51889, Dca52022, Dca52031, Dca52120, Dca52204, Dca52328, Dca52388,
Dca52473, Dca52483, Dca52512, Dca52605, Dca52635, Dca52736, Dca52808, Dca52855, Dca53112, Dca53350, Dca5344, Dca53659, Dca53878, Dca53956, Dca53961, Dca54038, Dca54160, Dca54210, Dca54234, Dca54274, Dca5430, Dca54441, Dca5452, Dca54849, Dca55275,
Dca55292, Dca55325, Dca55344, Dca55401, Dca5548, Dca5549, Dca55503, Dca55562, Dca55598, Dca55599, Dca55626, Dca55723, Dca55725, Dca55779, Dca55841, Dca55845, Dca56225, Dca56426, Dca56428, Dca56499, Dca56595, Dca5681, Dca56829, Dca56840, Dca56845,
Dca56888, Dca56935, Dca57023, Dca57026, Dca57073, Dca57273, Dca57361, Dca57412, Dca57524, Dca57561, Dca57603, Dca57663, Dca57775, Dca57782, Dca57928, Dca58001, Dca5802, Dca5804, Dca58044, Dca58105, Dca58251, Dca58263, Dca58269, Dca58580, Dca58612,
Dca58763, Dca5889, Dca58926, Dca59001, Dca59006, Dca59090, Dca59107, Dca59199, Dca59471, Dca59497, Dca59686, Dca60013, Dca6007, Dca60111, Dca60177, Dca6018, Dca60259, Dca60297, Dca6030, Dca60407, Dca60420, Dca60592, Dca60655, Dca60660, Dca61062,
Dca61154, Dca61212, Dca61397, Dca61414, Dca61478, Dca61766, Dca61886, Dca62021, Dca62153, Dca62154, Dca62193, Dca62217, Dca62373, Dca62376, Dca6319, Dca6617, Dca6699, Dca6716, Dca6909, Dca6931, Dca6994, Dca7083, Dca7140, Dca7186, Dca724,
Dca7263, Dca765, Dca7685, Dca7698, Dca7815, Dca7899, Dca7963, Dca8048, Dca8157, Dca822, Dca8284, Dca8285, Dca8306, Dca8347, Dca8372, Dca8383, Dca8384, Dca8398, Dca8486, Dca8547, Dca8566, Dca8696, Dca8698, Dca8776, Dca8862,
Dca8884, Dca9061, Dca9087, Dca9090, Dca9120, Dca9270, Dca9332, Dca9485, Dca9528, Dca9838, Dca988
